Organism: Aeromicrobium erythreum. Proteins placed by automatic annotation (unreviewed entries).

Sub-pathway: XMP from IMP
Step 1 of 1: IMP dehydrogenase (EC 1.1.1.205). Genes: guaB (AERYTH_02445, A0A0U4B6Y3)
  IMP + NAD(+) + H2O = XMP + NADH + H(+) [RHEA:11708]

Pathway: XMP biosynthesis via de novo pathway (purine metabolism) in Aeromicrobium erythreum.
